Organism: Aspergillus homomorphus CBS 101889. Proteins placed by automatic annotation (unreviewed entries).

Member: molybdopterin synthase (EC 2.8.1.12). Genes: cnxH (BO97DRAFT_470422, A0A395HWB4)
  2 [molybdopterin-synthase sulfur-carrier protein]-C-terminal-Gly-aminoethanethioate + cyclic pyranopterin phosphate + H2O = molybdopterin + 2 [molybdopterin-synthase sulfur-carrier protein]-C-terminal Gly-Gly + 2 H(+) [RHEA:26333]
Member: molybdopterin molybdotransferase (EC 2.10.1.1); molybdopterin adenylyltransferase (EC 2.7.7.75). Genes: BO97DRAFT_168366 (A0A395HQ60), BO97DRAFT_468898 (A0A395I5G6)
  adenylyl-molybdopterin + molybdate = Mo-molybdopterin + AMP + H(+) [RHEA:35047]
  molybdopterin + ATP + H(+) = adenylyl-molybdopterin + diphosphate [RHEA:31331]
Member: molybdopterin-synthase adenylyltransferase (EC 2.7.7.80); molybdopterin synthase sulfurtransferase (EC 2.8.1.11). Genes: uba4 (BO97DRAFT_404039, A0A395I8L2)
  [molybdopterin-synthase sulfur-carrier protein]-C-terminal Gly-Gly + ATP + H(+) = [molybdopterin-synthase sulfur-carrier protein]-C-terminal Gly-Gly-AMP + diphosphate [RHEA:43616]
  [molybdopterin-synthase sulfur-carrier protein]-C-terminal Gly-Gly-AMP + S-sulfanyl-L-cysteinyl-[cysteine desulfurase] + AH2 = [molybdopterin-synthase sulfur-carrier protein]-C-terminal-Gly-aminoethanethioate + L-cysteinyl-[cysteine desulfurase] + A + AMP + 2 H(+) [RHEA:48612]
Member: GTP 3',8-cyclase (EC 4.1.99.22). Genes: BO97DRAFT_382043 (A0A395IAC4)
  GTP + AH2 + S-adenosyl-L-methionine = (8S)-3',8-cyclo-7,8-dihydroguanosine 5'-triphosphate + 5'-deoxyadenosine + L-methionine + A + H(+) [RHEA:49576]
Other members. Genes: cnxG (BO97DRAFT_434963, A0A395I060)

Pathway: molybdopterin biosynthesis (cofactor biosynthesis) in Aspergillus homomorphus CBS 101889.
